Agmatine biosynthesis in Chromohalobacter beijerinckii

Class: Amine and polyamine biosynthesis. Proteins placed by automatic annotation (unreviewed entries).

Sub-pathway: agmatine from L-arginine
Step 1 of 1: arginine decarboxylase (EC 4.1.1.19). Genes: speA (BTW10_02220, A0A1Q8TGQ1)
  L-arginine + H(+) = agmatine + CO2 [RHEA:17641]
